Histidine metabolism in unclassified Roseburia (metagenomic species pangenome msp_1716)
Subsystem of Gut microbiome atlas model msp_1716, a genome-scale metabolic model of unclassified Roseburia (metagenomic species pangenome msp_1716). It holds 7 reactions.
The model file names no subsystems; reactions are grouped by the subsystem or pathway that their identifiers have in BiGG, VMH, KEGG or MetaCyc, so a group may be only a fragment of its pathway.

- ATP + PRPP => PPi + Phosphoribosyl-ATP in the cytosol. 1-(5-Phospho-D-ribosyl)-ATP:pyrophosphate phosphoribosyl-transferase (EC 2.4.2.17), no gene assigned.
- H2O + Phosphoribosyl-ATP => PPi + Phosphoribosyl-AMP in the cytosol. Phosphoribosyl-ATP pyrophosphohydrolase (EC 3.6.1.31), no gene assigned.
- H2O + Phosphoribosyl-AMP <=> phosphoribosylformiminoaicar-phosphate in the cytosol. 1-(5-phospho-D-ribosyl)-AMP 1,6-hydrolase (EC 3.5.4.19), no gene assigned.
- phosphoribosylformiminoaicar-phosphate <=> phosphoribulosylformimino-AICAR-phosphate in the cytosol. N-(5'-Phospho-D-ribosylformimino)-5-amino-1- (EC 5.3.1.16), no gene assigned.
- L-Glutamine + phosphoribulosylformimino-AICAR-phosphate => L-Glutamate + H+ + D-erythro-imidazol-glycerol-phosphate + AICAR in the cytosol. Imidazole-glycerol-3-phosphate synthase (EC 2.4.2.-, 4.1.3.-, 4.3.2.10), no gene assigned.
- 2-Oxoglutarate + L-histidinol-phosphate <=> L-Glutamate + imidazole acetol-phosphate in the cytosol. 5-Amino-2-oxopentanoate:2-oxoglutarate aminotransferase (EC 2.6.1.9), no gene assigned.
- H2O + L-histidinol-phosphate => Phosphate + H+ + L-Histidinol in the cytosol. L-Histidinol-phosphate phosphohydrolase (EC 3.1.3.15), no gene assigned.